Threonine and Lysine Metabolism in Chromobacterium amazonense DSM 26508
Subsystem of EMBL GEMs Chromobacterium amazonense DSM 26508, a genome-scale metabolic model of Chromobacterium amazonense DSM 26508. It holds 13 reactions and 19 genes.
The model file names no subsystems; reactions are grouped by the subsystem or pathway that their identifiers have in BiGG, VMH, KEGG or MetaCyc, so a group may be only a fragment of its pathway.

reaction | equation | compartment | EC | gene rule | PMID
ASAD: Aspartate-semialdehyde dehydrogenase | L-Aspartate 4-semialdehyde + NADP+ + Phosphate <=> 4-Phospho-L-aspartate + H+ + NADPH | cytosol | 1.2.1.11 | WP_071108451.1 or WP_083340752.1 | -
ASPK: Aspartate kinase | L-Aspartate + ATP <=> 4-Phospho-L-aspartate + ADP | cytosol | 2.7.2.4 | WP_043623463.1 | -
ATHRDHr: L-allo-threonine dehydrogenase | L-Allo-threonine + NADP+ <=> L-2-Amino-3-oxobutanoate + H+ + NADPH | cytosol | 1.1.1.381 | WP_071108535.1 or WP_071110162.1 | -
DHDPS: Dihydrodipicolinate synthase | L-Aspartate 4-semialdehyde + Pyruvate => 2,3-Dihydrodipicolinate + H+ + 2 H2O | cytosol | - | WP_071108216.1 or WP_071110421.1 | -
DHDPRy: Dihydrodipicolinate reductase (NADPH) | 2,3-Dihydrodipicolinate + H+ + NADPH => NADP+ + 2,3,4,5-Tetrahydrodipicolinate | cytosol | 1.3.1.26 | WP_043628400.1 | -
THDPS: Tetrahydrodipicolinate succinylase | H2O + Succinyl-CoA + 2,3,4,5-Tetrahydrodipicolinate => CoA + N-Succinyl-2-L-amino-6-oxoheptanedioate | cytosol | 2.3.1.117 | WP_071109287.1 or WP_071109310.1 or WP_071110851.1 | -
SDPTA: Succinyldiaminopimelate transaminase | 2-Oxoglutarate + N-Succinyl-LL-2,6-diaminoheptanedioate <=> L-Glutamate + N-Succinyl-2-L-amino-6-oxoheptanedioate | cytosol | 2.6.1.17 | WP_071110839.1 | -
HSK: Homoserine kinase | ATP + L-Homoserine => ADP + H+ + O-Phospho-L-homoserine | cytosol | 2.7.1.39 | WP_071109896.1 | -
THRS: Threonine synthase | H2O + O-Phospho-L-homoserine => Phosphate + L-Threonine | cytosol | 4.2.3.1 | WP_071109635.1 | -
SDPDS: Succinyl-diaminopimelate desuccinylase | H2O + N-Succinyl-LL-2,6-diaminoheptanedioate => LL-2,6-Diaminoheptanedioate + Succinate | cytosol | 3.5.1.18 | WP_071110226.1 | -
DAPE: Diaminopimelate epimerase | LL-2,6-Diaminoheptanedioate <=> Meso-2,6-Diaminoheptanedioate | cytosol | 5.1.1.7 | WP_071108550.1 | -
DAPDC: Diaminopimelate decarboxylase | Meso-2,6-Diaminoheptanedioate + H+ => CO2 + L-Lysine | cytosol | 4.1.1.20 | WP_071109142.1 | -
LYSDC: Lysine decarboxylase | H+ + L-Lysine => 1,5-Diaminopentane + CO2 | cytosol | 4.1.1.18 | WP_071110043.1 or WP_071110417.1 | -